Target: Lrrc3
Organism: Mus musculus (translated from human by orthology)
Evidence: text mining, prediction, high-throughput screens or automatic expansion of pathway diagrams; not curated as such by hand
Identifier: P59034
Protein name: Leucine-rich repeat-containing protein 3

Text-mined or predicted regulation:
1. Transcription factors without a cited paper, each regulates transcription of Lrrc3: Ctcf, Egr1, Foxa1, Hnf4a [PAZAR, DoRothEA confidence D]; E2f4 [HOCOMOCO, PAZAR, DoRothEA confidence C]